Valine, leucine and isoleucine biosynthesis in Qaidamihabitans albus
Subsystem of 2795733.3 (emmamglass/ProbioticsAndWomensHealth), a genome-scale metabolic model of Qaidamihabitans albus. It holds 17 reactions and 25 genes.
The model file names no subsystems; reactions are grouped by the subsystem or pathway that their identifiers have in BiGG, VMH, KEGG or MetaCyc, so a group may be only a fragment of its pathway.
Identifiers like amq:AMETH_6481 are KEGG genes, often of other species, which seem to stand in for this genome's matching genes.

1. Dihydroxy-Acid Dehydratase, EC 4.2.1.9
   2,3-Dihydroxy-3-methylvalerate => 3MOP + H2O  (cytosol)
   Genes: amq:AMETH_6481 or svi:Svir_08850 or src:M271_01030

2. L-Isoleucine:NAD+ oxidoreductase(deaminating), EC 1.4.1.9
   L-Isoleucine + H2O + NAD <=> 3MOP + NADH + NH3 + H+  (cytosol)
   Genes: ase:ACPL_4325

3. (S)-2-acetolactate pyruvate-lyase (carboxylating), EC 2.2.1.6, 4.1.3.18
   2 Pyruvate + H+ => CO2 + (2S)-2-hydroxy-2-methyl-3-oxobutanoate  (cytosol)
   Genes: pmad:BAY61_25755 or pmad:BAY61_23610 or pmad:BAY61_06315 or sen:SACE_5632 or bxb:DR64_8139 or amyy:YIM_09650 or pmad:BAY61_20280 or psuu:Psuf_003700

4. (R)-2,3-Dihydroxy-3-methylbutanoate:NADP+ oxidoreductase (isomerizing), EC 1.1.1.86
   NADPH + H+ + (2S)-2-hydroxy-2-methyl-3-oxobutanoate <=> NADP + (2R)-2,3-dihydroxy-3-methylbutanoate  (cytosol)
   Genes: pmad:BAY61_06325

5. (R)-2,3-Dihydroxy-3-methylbutanoate hydro-lyase, EC 4.2.1.9
   (2R)-2,3-dihydroxy-3-methylbutanoate => 3-Methyl-2-oxobutanoate + H2O  (cytosol)
   Genes: amq:AMETH_6481 or svi:Svir_08850 or src:M271_01030

6. 2-Isopropylmalate Synthase, EC 2.3.3.13, 4.1.3.12
   H2O + Acetyl-CoA + 3-Methyl-2-oxobutanoate => 2-Isopropylmalate + CoA + H+  (cytosol)
   Genes: aori:SD37_09180 or pyr:P186_0225 or sku:Sulku_2675 or pis:Pisl_1808 or aab:A4R43_27355

7. Isopropylmalate Isomerase, EC 4.2.1.33
   2-Isopropylmalate <=> 2-Isopropylmaleate + H2O  (cytosol)
   Genes: actn:L083_5566 or sacc:EYD13_04935 or acry:AC20117_22645 or pmad:BAY61_06395 or acry:AC20117_22640

8. Isopropylmalate Isomerase, EC 4.2.1.33
   3-Isopropylmalate <=> H2O + 2-Isopropylmaleate  (cytosol)
   Genes: actn:L083_5566 or sacc:EYD13_04935 or acry:AC20117_22645 or pmad:BAY61_06395 or acry:AC20117_22640

9. (S)-2-Acetolactate methylmutase, EC 1.1.1.86, 5.4.99.3
   (2S)-2-hydroxy-2-methyl-3-oxobutanoate <=> 2-Oxo-3-hydroxyisovalerate  (cytosol)
   Genes: pmad:BAY61_06325

10. (R)-2,3-Dihydroxy-3-methylbutanoate:NADP+ oxidoreductase, EC 1.1.1.86
   NADP + 2,3-Dihydroxy-isovalerate <=> NADPH + H+ + 2-Oxo-3-hydroxyisovalerate  (cytosol)
   Genes: pmad:BAY61_06325

11. (R)-2-Methylmalate Hydro-Lyase, EC 4.2.1.35
   D-Citramalate <=> H2O + Citraconate  (cytosol)
   Genes: actn:L083_5566 or sacc:EYD13_04935 or acry:AC20117_22645 or pmad:BAY61_06395 or acry:AC20117_22640

12. 2-methylmaleate hydratase
   Citraconate + H2O <=> D-erythro-3-Methylmalate  (cytosol)
   Genes: actn:L083_5566 or sacc:EYD13_04935 or acry:AC20117_22645 or pmad:BAY61_06395 or acry:AC20117_22640

13. (2R,3S)-3-methylmalate:NAD+ oxidoreductase, EC 1.1.1.85
   NAD + D-erythro-3-Methylmalate => NADH + CO2 + 2-Oxobutyrate  (cytosol)
   Genes: acry:AC20117_22650 or pmad:BAY61_06345

14. Acetolactate Synthase, EC 2.2.1.6
   Pyruvate + H+ + 2-Oxobutyrate <=> CO2 + 2-Aceto-2-hydroxybutanoate  (cytosol)
   Genes: pmad:BAY61_25755 or pmad:BAY61_23610 or pmad:BAY61_06315 or sen:SACE_5632 or bxb:DR64_8139 or amyy:YIM_09650 or pmad:BAY61_20280 or psuu:Psuf_003700

15. (S)-2-Aceto-2-hydroxybutanoate:NADP+ oxidoreductase (isomerizing), EC 1.1.1.86, 5.4.99.3
   2-Aceto-2-hydroxybutanoate <=> (R)-3-Hydroxy-3-methyl-2-oxopentanoate  (cytosol)
   Genes: pmad:BAY61_06325

16. (R)-2,3-Dihydroxy-3-methylpentanoate:NADP+ oxidoreductase, EC 1.1.1.86
   NADP + 2,3-Dihydroxy-3-methylvalerate <=> NADPH + H+ + (R)-3-Hydroxy-3-methyl-2-oxopentanoate  (cytosol)
   Genes: pmad:BAY61_06325

17. (2R,3S)-3-isopropylmalate:NAD+ oxidoreductase, EC 1.1.1.85
   NAD + 3-Isopropylmalate <=> 2-isopropyl-3-oxosuccinate + NADH + H+  (cytosol)
   Genes: acry:AC20117_22650 or pmad:BAY61_06345

Genes: amq:AMETH_6481, svi:Svir_08850, src:M271_01030, aori:SD37_09180, pyr:P186_0225, sku:Sulku_2675, pis:Pisl_1808, aab:A4R43_27355, pmad:BAY61_25755, pmad:BAY61_23610, pmad:BAY61_06315, sen:SACE_5632, bxb:DR64_8139, amyy:YIM_09650, pmad:BAY61_20280, psuu:Psuf_003700, actn:L083_5566, sacc:EYD13_04935, acry:AC20117_22645, pmad:BAY61_06395, acry:AC20117_22640, pmad:BAY61_06325, acry:AC20117_22650, pmad:BAY61_06345, ase:ACPL_4325